L-phenylalanine degradation in Fusarium sarcochroum

Class: Amino-acid degradation. Proteins placed by automatic annotation (unreviewed entries).

Sub-pathway: acetoacetate and fumarate from L-phenylalanine
Step 6 of 6: fumarylacetoacetase (EC 3.7.1.2). Genes: FSARC_13527 (A0A8H4T0W8), FSARC_9359 (A0A8H4X6B9)
  4-fumarylacetoacetate + H2O = acetoacetate + fumarate + H(+) [RHEA:10244]

Not placed at a step:
Other members. Genes: FSARC_11933 (A0A8H4TCG9), FSARC_11734 (A0A8H4TDS2), FSARC_10871 (A0A8H4TJF0), FSARC_10701 (A0A8H4TKD8), FSARC_9732 (A0A8H4TQB3), FSARC_4799 (A0A8H4U0Y0), FSARC_9360 (A0A8H4X5D8)
